Glutathione metabolism - Streptomyces rubrolavendulae
KEGG pathway srn00480
Organism: Streptomyces rubrolavendulae (Prokaryotes > Bacteria > Actinomycetota > Streptomyces)
Genes are placed on KEGG's reference pathway by orthology. The organism may not use every step.
Class: Metabolism > Metabolism of other amino acids

Reactions:
  L-Glutamate => gamma-L-Glutamyl-L-cysteine. ATP + L-Glutamate + L-Cysteine <=> ADP + Orthophosphate + gamma-L-Glutamyl-L-cysteine (R00894, EC 6.3.2.2). Catalysed by glutamate---cysteine ligase: gshA (A4G23_05245); glutamate---cysteine ligase / carboxylate-amine ligase: ybdK_1 (A4G23_00088), ybdK_2 (A4G23_00213), ybdK_3 (A4G23_00305), ybdK_5 (A4G23_04754), ybdK_6 (A4G23_05216).
  5-Oxoproline => L-Glutamate. ATP + 5-Oxoproline + 2 H2O <=> ADP + Orthophosphate + L-Glutamate (R00251, EC 3.5.2.9). Catalysed by 5-oxoprolinase (ATP-hydrolysing) subunit A: A4G23_00658.
  Glutathione => Glutathione disulfide. Hydrogen peroxide + 2 Glutathione <=> Glutathione disulfide + 2 H2O (R00274, EC 1.11.1.9). Catalysed by glutathione peroxidase: gpx2 (A4G23_00497).
  Glutathione => Cys-Gly + L-Glutamate. Glutathione + H2O <=> Cys-Gly + L-Glutamate (R00494, EC 3.4.19.13). Catalysed by gamma-glutamyltranspeptidase / glutathione hydrolase: ggt (A4G23_04879).
  Cys-Gly => Glycine + L-Cysteine. Cys-Gly + H2O <=> L-Cysteine + Glycine (R00899, EC 3.4.11.1, 3.4.11.2). Catalysed by leucyl aminopeptidase: pepA (A4G23_01362); aminopeptidase N: pepN_1 (A4G23_01206), pepN_2 (A4G23_01713), pepN_3 (A4G23_01721).
  Glutathione + L-Amino acid => (5-L-Glutamyl)-L-amino acid + Cys-Gly. Glutathione + L-Amino acid <=> Cys-Gly + (5-L-Glutamyl)-L-amino acid (R01262, EC 2.3.2.2). Catalysed by gamma-glutamyltranspeptidase / glutathione hydrolase: ggt.
  R-S-Glutathione => R-S-Cysteinylglycine + L-Glutamate. R-S-Glutathione + H2O <=> R-S-Cysteinylglycine + L-Glutamate (R03916, EC 2.3.2.2). Catalysed by gamma-glutamyltranspeptidase / glutathione hydrolase: ggt.
  R-S-Cysteinylglycine => S-Substituted L-cysteine + Glycine. R-S-Cysteinylglycine + H2O <=> S-Substituted L-cysteine + Glycine (R04951, EC 3.4.11.1, 3.4.11.2). Catalysed by leucyl aminopeptidase: pepA; aminopeptidase N: pepN_1, pepN_2, pepN_3.
  NADP+ => NADPH. Isocitrate + NADP+ <=> 2-Oxoglutarate + CO2 + NADPH + H+ (R00267, EC 1.1.1.42). Catalysed by isocitrate dehydrogenase: icd (A4G23_05108).
  NADP+ => NADPH. 6-Phospho-D-gluconate + NADP+ <=> D-Ribulose 5-phosphate + CO2 + NADPH + H+ (R01528, EC 1.1.1.44). Catalysed by 6-phosphogluconate dehydrogenase: gnd (A4G23_02737).
  NADP+ => NADPH. beta-D-Glucose 6-phosphate + NADP+ <=> D-Glucono-1,5-lactone 6-phosphate + NADPH + H+ (R02736, EC 1.1.1.363, 1.1.1.49). Catalysed by glucose-6-phosphate 1-dehydrogenase: zwf (A4G23_01146).
  Putrescine => Spermidine. S-Adenosylmethioninamine + Putrescine <=> 5'-Methylthioadenosine + Spermidine (R01920, EC 2.5.1.16). Catalysed by spermidine synthase: speE_1 (A4G23_00164), speE_2 (A4G23_02946).
  Cadaverine => Aminopropylcadaverine. S-Adenosylmethioninamine + Cadaverine <=> 5'-Methylthioadenosine + Aminopropylcadaverine (R08359, EC 2.5.1.16). Catalysed by spermidine synthase: speE_1, speE_2.

Compounds on the reference map, across all species:
NADPH; NADP+; Acetyl-CoA; L-Glutamate; Glycine; Glutathione; Ascorbate; L-Ornithine; L-Cysteine; Glutathione disulfide; Putrescine; L-Amino acid; Spermidine; gamma-L-Glutamyl-L-cysteine; Spermine; RX; Cys-Gly; Cadaverine; 5-Oxoproline; Trypanothione; R-S-Glutathione; Trypanothione disulfide; Bis-gamma-glutamylcystine; (5-L-Glutamyl)-L-amino acid; Dehydroascorbate; S-Substituted L-cysteine; S-Substituted N-acetyl-L-cysteine; R-S-Cysteinylglycine; Glutathionylspermidine; Glutathionylspermine; Bis(glutathionyl)spermine; Bis(glutathionyl)spermine disulfide; Aminopropylcadaverine; Glutathionylaminopropylcadaverine; Homotrypanothione; Homotrypanothione disulfide; Tryparedoxin; Tryparedoxin disulfide

Related pathways:
  Arginine biosynthesis; Alanine, aspartate and glutamate metabolism; Cysteine and methionine metabolism; Taurine and hypotaurine metabolism; Cyanoamino acid metabolism
